Organism: Ceratophyllum demersum
Source: MapMan bin assignment (PLAZA 5.0)

MPP10 module (4):
CDE05G2398, CDE10G0562, CDE05G0644, CDE10G0456

Factor (1):
CDE08G1035

Factor (1):
CDE05G0797

Factor (3):
CDE07G1261, CDE07G2032, CDE07G0548

Factor (1):
CDE05G3311

Factor (1):
CDE08G1298

Factor (2):
CDE02G0876, CDE06G2731

UtpA module (4):
CDE04G1406, CDE04G2329, CDE07G0463, CDE07G0705

UtpB module (8):
CDE02G2819, CDE04G1486, CDE04G3201, CDE05G1008, CDE06G0148, CDE06G1287, CDE07G0379, CDE07G2059

UtpC module (3):
CDE01G0131, CDE02G4373, CDE02G0002

Factor (1):
CDE06G0350

Factor (1):
CDE10G1236

Factor (2):
CDE03G0236, CDE04G0034

Factor (1):
CDE05G0927

Factor (2):
CDE02G0114, CDE02G2929

MapMan bin: Protein biosynthesis > ribosome biogenesis > small ribosomal subunit (SSU) > SSU processome > pre-40S ribosomal subunit nuclear assembly
Identifier: 17.1.3.2.1
Parent bin: Protein biosynthesis > ribosome biogenesis > small ribosomal subunit (SSU) > SSU processome
Child terms with annotated genes: Protein biosynthesis > ribosome biogenesis > small ribosomal subunit (SSU) > SSU processome > pre-40S ribosomal subunit nuclear assembly > MPP10 module (4); Protein biosynthesis > ribosome biogenesis > small ribosomal subunit (SSU) > SSU processome > pre-40S ribosomal subunit nuclear assembly > assembly factor (UTP7) (1); Protein biosynthesis > ribosome biogenesis > small ribosomal subunit (SSU) > SSU processome > pre-40S ribosomal subunit nuclear assembly > assembly factor (UTP14) (1); Protein biosynthesis > ribosome biogenesis > small ribosomal subunit (SSU) > SSU processome > pre-40S ribosomal subunit nuclear assembly > assembly factor (UTP11) (3); Protein biosynthesis > ribosome biogenesis > small ribosomal subunit (SSU) > SSU processome > pre-40S ribosomal subunit nuclear assembly > assembly factor (NOC4) (1); Protein biosynthesis > ribosome biogenesis > small ribosomal subunit (SSU) > SSU processome > pre-40S ribosomal subunit nuclear assembly > assembly factor (SWA3/RH36) (1); Protein biosynthesis > ribosome biogenesis > small ribosomal subunit (SSU) > SSU processome > pre-40S ribosomal subunit nuclear assembly > assembly factor (FAP7) (2); Protein biosynthesis > ribosome biogenesis > small ribosomal subunit (SSU) > SSU processome > pre-40S ribosomal subunit nuclear assembly > UtpA module (4); Protein biosynthesis > ribosome biogenesis > small ribosomal subunit (SSU) > SSU processome > pre-40S ribosomal subunit nuclear assembly > UtpB module (8); Protein biosynthesis > ribosome biogenesis > small ribosomal subunit (SSU) > SSU processome > pre-40S ribosomal subunit nuclear assembly > UtpC module (3); Protein biosynthesis > ribosome biogenesis > small ribosomal subunit (SSU) > SSU processome > pre-40S ribosomal subunit nuclear assembly > assembly factor (ENP1) (1); Protein biosynthesis > ribosome biogenesis > small ribosomal subunit (SSU) > SSU processome > pre-40S ribosomal subunit nuclear assembly > assembly factor (UTP2/NOP14) (1); Protein biosynthesis > ribosome biogenesis > small ribosomal subunit (SSU) > SSU processome > pre-40S ribosomal subunit nuclear assembly > assembly factor (Sof1) (2); Protein biosynthesis > ribosome biogenesis > small ribosomal subunit (SSU) > SSU processome > pre-40S ribosomal subunit nuclear assembly > assembly factor (Rrp9/YAO1) (1); Protein biosynthesis > ribosome biogenesis > small ribosomal subunit (SSU) > SSU processome > pre-40S ribosomal subunit nuclear assembly > assembly factor (RRP5) (2)
